EMBL GEMs Streptomyces glauciniger CGMCC 4 1858: Cofactor and Prosthetic Group Biosynthesis
Organism: Streptomyces glauciniger CGMCC 4 1858
128 reactions and 131 genes.
The model file names no subsystems; reactions are grouped by the subsystem or pathway that their identifiers have in BiGG, VMH, KEGG or MetaCyc, so a group may be only a fragment of its pathway.

reaction | equation | compartment | EC | gene rule | PMID
Acyl-carrier protein synthase | Apoprotein + Coenzyme A -> Acyl carrier protein + H+ + Adenosine 3',5'-bisphosphate | cytosol | 2.7.8.7 | WP_089229076.1 | -
4-amino-4-deoxychorismate synthase | Chorismate + L-Glutamine -> 4-amino-4-deoxychorismate + L-Glutamate | cytosol | 2.6.1.85 | WP_089227729.1 and WP_089229110.1 | -
4-aminobenzoate synthase | 4-amino-4-deoxychorismate -> 4-Aminobenzoate + H+ + Pyruvate | cytosol | 4.1.3.38 | WP_089227773.1 | -
Dihydropteroate synthase | 4-Aminobenzoate + 6-hydroxymethyl-dihydropterin pyrophosphate -> Dihydropteroate + Diphosphate | cytosol | 2.5.1.15 | WP_026250887.1 or WP_089224122.1 | -
Dihydrofolate synthase | ATP + Dihydropteroate + L-Glutamate -> ADP + 7,8-Dihydrofolate + H+ + Phosphate | cytosol | 6.3.2.17 | WP_089226987.1 | -
Dihydrofolate reductase | 7,8-Dihydrofolate + H+ + Nicotinamide adenine dinucleotide phosphate - reduced <-> Nicotinamide adenine dinucleotide phosphate + 5,6,7,8-Tetrahydrofolate | cytosol | 1.5.1.3 | WP_089228759.1 | -
1-deoxy-D-xylulose 5-phosphate synthase | Glyceraldehyde 3-phosphate + H+ + Pyruvate -> CO2 + 1-deoxy-D-xylulose 5-phosphate | cytosol | 2.2.1.7 | WP_089222998.1 or WP_089228259.1 | -
1-deoxy-D-xylulose reductoisomerase | 1-deoxy-D-xylulose 5-phosphate + H+ + Nicotinamide adenine dinucleotide phosphate - reduced -> 2-C-methyl-D-erythritol 4-phosphate + Nicotinamide adenine dinucleotide phosphate | cytosol | 1.1.1.267 | WP_089224904.1 | -
2-C-methyl-D-erythritol 4-phosphate cytidylyltransferase | 2-C-methyl-D-erythritol 4-phosphate + CTP + H+ -> 4-(cytidine 5'-diphospho)-2-C-methyl-D-erythritol + Diphosphate | cytosol | 2.7.7.60 | WP_089227713.1 | -
4-(cytidine 5'-diphospho)-2-C-methyl-D-erythritol kinase | 4-(cytidine 5'-diphospho)-2-C-methyl-D-erythritol + ATP -> 2-phospho-4-(cytidine 5'-diphospho)-2-C-methyl-D-erythritol + ADP + H+ | cytosol | 2.7.1.148 | WP_089222327.1 | -
2-C-methyl-D-erythritol 2,4-cyclodiphosphate synthase | 2-phospho-4-(cytidine 5'-diphospho)-2-C-methyl-D-erythritol -> 2-C-methyl-D-erythritol 2,4-cyclodiphosphate + CMP | cytosol | 4.6.1.12 | WP_089227645.1 | -
Pyridoxine 5'-phosphate synthase | 1-deoxy-D-xylulose 5-phosphate + Nicotinamide adenine dinucleotide + O-Phospho-4-hydroxy-L-threonine -> CO2 + H+ + 2 H2O + Nicotinamide adenine dinucleotide - reduced + Pyridoxine 5'-phosphate + Phosphate | cytosol | - | - | -
Pyridoxine 5'-phosphate oxidase | O2 + Pyridoxine 5'-phosphate -> Hydrogen peroxide + Pyridoxal 5'-phosphate | cytosol | 1.4.3.5 | WP_089222703.1 or WP_089224857.1 | -
D-alanine transaminase | D-Alanine + Pyridoxal 5'-phosphate -> Pyridoxamine 5'-phosphate + Pyruvate | cytosol | - | WP_089225241.1 or WP_089227622.1 or (WP_089225241.1 and WP_089227622.1) | -
Hypothetical enyme | H2O + Pyridoxamine 5'-phosphate -> Phosphate + Pyridoxamine | cytosol | 3.1.3.74 | OIE69_RS25055 | -
Pyridoxamine 5'-phosphate oxidase | H2O + O2 + Pyridoxamine 5'-phosphate -> Hydrogen peroxide + Ammonium + Pyridoxal 5'-phosphate | cytosol | 1.4.3.5 | WP_089222703.1 or WP_089224857.1 | -
Alanine transaminase | L-Alanine + Pyridoxal 5'-phosphate -> Pyridoxamine 5'-phosphate + Pyruvate | cytosol | - | WP_089225241.1 or WP_089227622.1 or (WP_089225241.1 and WP_089227622.1) | -
Pyridoxal 5-phosphate phosphatase | H2O + Pyridoxal 5'-phosphate -> Phosphate + Pyridoxal | cytosol | 3.1.3.74 | WP_089222839.1 or WP_089225379.1 or WP_089225391.1 or OIE69_RS25055 | -
Pyridoxal kinase | ATP + Pyridoxal -> ADP + H+ + Pyridoxal 5'-phosphate | cytosol | 2.7.1.35 | - | -
Pyridoxine 5-phosphate phosphatase | H2O + Pyridoxine 5'-phosphate -> Phosphate + Pyridoxine | cytosol | 3.1.3.74 | WP_089222839.1 or WP_089225391.1 or OIE69_RS25055 | -
Pyridoxine kinase | ATP + Pyridoxine -> ADP + H+ + Pyridoxine 5'-phosphate | cytosol | 2.7.1.35 | - | -
Thiazole phosphate synthesis | ATP + L-Cysteine + 1-deoxy-D-xylulose 5-phosphate + L-Tyrosine -> 4-Methyl-5-(2-phosphoethyl)-thiazole + L-Alanine + AMP + CO2 + H+ + H2O + Diphosphate + 4-Hydroxy-benzyl alcohol | cytosol | - | WP_089221887.1 or WP_089221889.1 | -
Thiamine-phosphate diphosphorylase | 2-Methyl-4-amino-5-hydroxymethylpyrimidine diphosphate + 4-Methyl-5-(2-phosphoethyl)-thiazole + H+ -> Diphosphate + Thiamin monophosphate | cytosol | 2.5.1.3 | WP_089221892.1 or WP_089224971.1 or WP_089225687.1 | -
Thiamine-phosphate kinase | ATP + Thiamin monophosphate -> ADP + Thiamine diphosphate | cytosol | 2.7.4.16 | OIE69_RS13770 | -
Acidphosphatase | 2 H2O + Thiamine diphosphate -> H+ + 2 Phosphate + Thiamin | cytosol | 3.1.3.2 | WP_089228809.1 | -
Thiamine kinase | ATP + Thiamin -> ADP + H+ + Thiamin monophosphate | cytosol | 2.7.1.89 | WP_089226807.1 | -
Gamma-glutamylcysteine synthetase | ATP + L-Cysteine + L-Glutamate -> ADP + Gamma-L-Glutamyl-L-cysteine + H+ + Phosphate | cytosol | 6.3.2.2 | WP_089223475.1 | -
Glutathione synthetase | ATP + Gamma-L-Glutamyl-L-cysteine + Glycine -> ADP + Reduced glutathione + H+ + Phosphate | cytosol | 6.3.2.3 | - | -
Formaldehyde glutathione ligase (spontaneous) | Formaldehyde + Reduced glutathione <-> Hydroxymethylglutathione | cytosol | 4.4.1.22 | none (spontaneous) | -
Formaldehyde dehydrogenase | Hydroxymethylglutathione + Nicotinamide adenine dinucleotide <-> S-Formylglutathione + H+ + Nicotinamide adenine dinucleotide - reduced | cytosol | 1.1.1, 1.1.1.284 | WP_089222700.1 or WP_089226207.1 | -
S-Formylglutathione hydralase | S-Formylglutathione + H2O -> Formate + Reduced glutathione + H+ | cytosol | 3.1.2.12 | WP_089228291.1 | -
Glutathione oxidoreductase | Oxidized glutathione + H+ + Nicotinamide adenine dinucleotide phosphate - reduced <-> 2 Reduced glutathione + Nicotinamide adenine dinucleotide phosphate | cytosol | 1.8.1.7 | WP_089223858.1 or WP_089228213.1 | -
Glutamyl-tRNA synthetase | ATP + L-Glutamate + TRNA (Glu) -> AMP + L-Glutamyl-tRNA(Glu) + Diphosphate | cytosol | 6.1.1.24 | - | -
Glutamyl-tRNA reductase | L-Glutamyl-tRNA(Glu) + H+ + Nicotinamide adenine dinucleotide phosphate - reduced -> L-Glutamate 1-semialdehyde + Nicotinamide adenine dinucleotide phosphate + TRNA (Glu) | cytosol | 1.2.1.70 | WP_089226316.1 | -
Glutamate-1-semialdehyde aminotransferase | L-Glutamate 1-semialdehyde <-> 5-Amino-4-oxopentanoate | cytosol | 5.4.3.8 | WP_089222399.1 or WP_089226342.1 | -
Porphobilinogen synthase | 2 5-Amino-4-oxopentanoate -> H+ + 2 H2O + Porphobilinogen | cytosol | 4.2.1.24 | WP_089226319.1 | -
Hydroxymethylbilane synthase | H2O + 4 Porphobilinogen -> Hydroxymethylbilane + 4 Ammonium | cytosol | 4.3.1.8 | WP_089226317.1 or hemC | -
Uroporphyrinogen-III synthase | Hydroxymethylbilane -> H2O + Uroporphyrinogen III | cytosol | 4.2.1.75 | WP_089226318.1 | -
Uroporphyrinogen methyltransferase | 2 S-Adenosyl-L-methionine + Uroporphyrinogen III -> 2 S-Adenosyl-L-homocysteine + Dihydrosirohydrochlorin + H+ | cytosol | 2.1.1.107 | WP_089227721.1 | -
Sirohydrochlorin dehydrogenase (NAD) | Dihydrosirohydrochlorin + Nicotinamide adenine dinucleotide -> H+ + Nicotinamide adenine dinucleotide - reduced + Sirohydrochlorin | cytosol | 1.3.1.76 | WP_089227721.1 | -
Sirohydrochlorin ferrochelatase | Fe2+ + Sirohydrochlorin -> 3 H+ + Siroheme | cytosol | 4.99.1.4 | WP_089227721.1 | -
SHCHD3 | Dihydrosirohydrochlorin + Nicotinamide adenine dinucleotide -> H+ + Nicotinamide adenine dinucleotide - reduced + Sirohydrochlorin 2 | cytosol | - | WP_089227721.1 | -
Uroporphyrinogen decarboxylase (uroporphyrinogen III) | 4 H+ + Uroporphyrinogen III -> 4 CO2 + Coproporphyrinogen III | cytosol | 4.1.1.37 | WP_089222982.1 | -
Coproporphyrinogen oxidase (O2 required) | Coproporphyrinogen III + 2 H+ + O2 -> 2 CO2 + 2 H2O + Protoporphyrinogen IX | cytosol | 1.3.3.3 | WP_089221481.1 or WP_089228309.1 | -
Protoporphyrinogen oxidase (aerobic) | 1.5 O2 + Protoporphyrinogen IX -> 3 H2O + Protoporphyrin | cytosol | 1.3.3.4 | WP_089222980.1 or WP_089224581.1 or prmC | -
Ferrochelatase | Fe2+ + Protoporphyrin -> 2 H+ + Protoheme | cytosol | 4.99.1.1 | WP_089223053.1 | -
Oxygen Independent coproporphyrinogen-III oxidase | 2 S-Adenosyl-L-methionine + Coproporphyrinogen III -> 2 CO2 + 2 5'-Deoxyadenosine + 2 L-Methionine + Protoporphyrinogen IX | cytosol | 1.3.99.22 | WP_089228309.1 | -
5'-deoxyadenosine nuclosidase | 5'-Deoxyadenosine + H2O -> 5'-deoxyribose + Adenine | cytosol | - | - | -
O-Phospho-4-hydroxy-L-threonine:2-oxoglutarate aminotransferase | L-Glutamate + 2-Oxo-3-hydroxy-4-phosphobutanoate <-> 2-Oxoglutarate + O-Phospho-4-hydroxy-L-threonine | cytosol | 2.6.1.52 | WP_089222475.1 | -
4-Hydroxy-L-threonine synthase | H2O + O-Phospho-4-hydroxy-L-threonine -> 4-Hydroxy-L-threonine + Phosphate | cytosol | 4.2.3.1 | WP_089225129.1 or WP_089227569.1 | -
4-Hydroxy-L-threonine kinase | 4-Hydroxy-L-threonine + ATP -> ADP + H+ + O-Phospho-4-hydroxy-L-threonine | cytosol | 2.7.1 | - | -
S-adenosylmethione:2-demethylmenaquinone methyltransferase | 2-Demethylmenaquinone 8 + S-Adenosyl-L-methionine -> S-Adenosyl-L-homocysteine + H+ + Menaquinone 8 | cytosol | - | WP_089223139.1 or WP_089227356.1 | -
4-amino-2-methyl-5-phosphomethylpyrimidine synthetase | 5-amino-1-(5-phospho-D-ribosyl)imidazole + H2O -> 4-Amino-2-methyl-5-phosphomethylpyrimidine + 2 Formate + 4 H+ | cytosol | - | WP_089225400.1 | -
Phosphomethylpyrimidine kinase | 4-Amino-2-methyl-5-phosphomethylpyrimidine + ATP -> 2-Methyl-4-amino-5-hydroxymethylpyrimidine diphosphate + ADP | cytosol | 2.7.4.7 | WP_089224971.1 | -
4-amino-2-methyl-5-phosphomethylpyrimidine synthetase | 5-amino-1-(5-phospho-D-ribosyl)imidazole + H2O + Nicotinamide adenine dinucleotide -> 4-Amino-2-methyl-5-phosphomethylpyrimidine + 2 Formate + 3 H+ + Nicotinamide adenine dinucleotide - reduced | cytosol | - | WP_089225400.1 | -
Aspartate 1-decarboxylase | L-Aspartate + H+ -> Beta-Alanine + CO2 | cytosol | 4.1.1.15 | WP_089222196.1 or WP_089223510.1 | -
Pantothenate synthase | Beta-Alanine + ATP + (R)-Pantoate -> AMP + H+ + (R)-Pantothenate + Diphosphate | cytosol | 6.3.2.1 | WP_089226297.1 or WP_089227621.1 | -
Pantothenate kinase | ATP + (R)-Pantothenate -> D-4'-Phosphopantothenate + ADP + H+ | cytosol | 2.7.1.33 | WP_089227618.1 or WP_089229093.1 | -
Phosphopantothenate-cysteine ligase | D-4'-Phosphopantothenate + CTP + L-Cysteine -> N-((R)-4-Phosphopantothenoyl)-L-cysteine + CMP + H+ + Diphosphate | cytosol | 6.3.2.5 | WP_089225900.1 or WP_089227791.1 | -
Phosphopantothenoylcysteine decarboxylase | N-((R)-4-Phosphopantothenoyl)-L-cysteine + H+ -> CO2 + Pantetheine 4'-phosphate | cytosol | 4.1.1.36 | WP_089225900.1 or WP_089227791.1 | -
Pantetheine-phosphate adenylyltransferase | ATP + H+ + Pantetheine 4'-phosphate -> Dephospho-CoA + Diphosphate | cytosol | 2.7.7.3 | WP_089224967.1 | -
Dephospho-CoA kinase | ATP + Dephospho-CoA -> ADP + Coenzyme A + H+ | cytosol | 2.7.1.24 | WP_089221992.1 | -
L-aspartate oxidase | L-Aspartate + Fumarate -> H+ + Iminoaspartate + Succinate | cytosol | 1.5.99 | WP_089227620.1 | -
Quinolinate synthase | Dihydroxyacetone phosphate + Iminoaspartate -> 2 H2O + Phosphate + Quinolinate | cytosol | 2.5.1.72 | WP_089221842.1 | -
Nicotinate-nucleotide diphosphorylase (carboxylating) | 2 H+ + 5-Phospho-alpha-D-ribose 1-diphosphate + Quinolinate -> CO2 + Nicotinate D-ribonucleotide + Diphosphate | cytosol | 2.4.2.19 | WP_089227619.1 | -
Biotin synthase | Dethiobiotin + 2 Sulfur <-> Biotin + Hydrogen sulfide | cytosol | 2.8.1.6 | WP_089224661.1 | -
Cobinamide adenyltransferase | ATP + Cobinamide + H+ <-> Adenosyl cobinamide + Inorganic triphosphate | cytosol | 2.5.1.17 | WP_089222077.1 | -
Cob(I)alamin adenosyltransferase | ATP + Cob(I)alamin + H+ <-> Adenosylcobalamin + Inorganic triphosphate | cytosol | 2.5.1.17 | WP_089222077.1 | -
Cobinamide adenyltransferase | ATP + Cobinamide + H2O -> Adenosyl cobinamide + Phosphate + Diphosphate | cytosol | - | - | -
Cob(I)alamin adenosyltransferase | ATP + Cob(I)alamin + H2O -> Adenosylcobalamin + Phosphate + Diphosphate | cytosol | 2.5.1.17 | - | -
3,4-Dihydroxy-2-butanone-4-phosphate synthase | D-Ribulose 5-phosphate -> 3,4-dihydroxy-2-butanone 4-phosphate + Formate + H+ | cytosol | 4.1.99.12 | WP_089222380.1 or WP_089224643.1 or WP_089227813.1 | -
Riboflavin synthase | 4-(1-D-Ribitylamino)-5-aminouracil + 3,4-dihydroxy-2-butanone 4-phosphate -> 6,7-Dimethyl-8-(1-D-ribityl)lumazine + 2 H2O + Phosphate | cytosol | 2.5.1.78 | ribH and OIE69_RS32380 | -
Riboflavin synthase | 2 6,7-Dimethyl-8-(1-D-ribityl)lumazine -> 4-(1-D-Ribitylamino)-5-aminouracil + Riboflavin | cytosol | 2.5.1.9 | ribH and OIE69_RS32380 | -
Riboflavin kinase | ATP + Riboflavin -> ADP + FMN + H+ | cytosol | 2.7.1.26 | WP_089226140.1 or WP_089228837.1 | -
FMN adenylyltransferase | ATP + FMN + H+ -> Flavin adenine dinucleotide oxidized + Diphosphate | cytosol | 2.7.7.2 | WP_089228837.1 | -
FMN reductase | FMN + H+ + Nicotinamide adenine dinucleotide - reduced -> Reduced FMN + Nicotinamide adenine dinucleotide | cytosol | 1.5.1.42 | WP_089223736.1 or WP_089226023.1 or WP_089228056.1 or WP_089229349.1 | -
FMN reductase | FMN + H+ + Nicotinamide adenine dinucleotide phosphate - reduced -> Reduced FMN + Nicotinamide adenine dinucleotide phosphate | cytosol | 1.5.1.39 | WP_089223736.1 or WP_089228056.1 or WP_089229349.1 | -
2,3-dihydroxybenzoylserine hydrolase | 2,3-dihydroxybenzoylserine + H2O -> 2,3-Dihydroxybenzoate + L-Serine | cytosol | - | - | -
2,3-dihydroxybenzoate adenylate synthase | 2,3-Dihydroxybenzoate + ATP + H+ -> (2,3-Dihydroxybenzoyl)adenylate + Diphosphate | cytosol | 2.7.7.58 | WP_089225767.1 | -
Enterochelin synthase | 3 (2,3-Dihydroxybenzoyl)adenylate + 3 L-seryl-AMP -> 6 AMP + Enterochelin + 9 H+ | cytosol | - | WP_089229172.1 | -
2,3-dihydroxybenzoate adenylate synthase | 2,3-Dihydroxybenzoate + ATP -> (2,3-Dihydroxybenzoyl)adenylate + Diphosphate | cytosol | 2.7.7.58 | WP_089225767.1 | -
(L-seryl)adenylate synthase | ATP + H+ + L-Serine <-> Diphosphate + L-seryl-AMP | cytosol | - | WP_089226705.1 | -
2 3 dihydroxybenzoylserine hydrolase | 2,3-dihydroxybenzoylserine + H2O -> 2,3-Dihydroxybenzoate + H+ + L-Serine | cytosol | - | - | -
1-hydroxy-2-methyl-2-(E)-butenyl 4-diphosphate reductase (dmpp) | H+ + 1-hydroxy-2-methyl-2-(E)-butenyl 4-diphosphate + Nicotinamide adenine dinucleotide - reduced -> Dimethylallyl diphosphate + H2O + Nicotinamide adenine dinucleotide | cytosol | 1.17.1.2 | WP_089221990.1 or WP_089224177.1 | -
Dimethylallyltranstransferase | Dimethylallyl diphosphate + Isopentenyl diphosphate -> Geranyl diphosphate + Diphosphate | cytosol | 2.5.1.1 | WP_089226464.1 or WP_089227126.1 | -
Geranyltranstransferase | Geranyl diphosphate + Isopentenyl diphosphate -> Farnesyl diphosphate + Diphosphate | cytosol | 2.5.1.10 | OIE69_RS16385 or WP_089226464.1 or WP_089227124.1 | -
Octaprenyl pyrophosphate synthase | Farnesyl diphosphate + 5 Isopentenyl diphosphate -> All-trans-Octaprenyl diphosphate + 5 Diphosphate | cytosol | 2.5.1.90 | WP_089226464.1 | -
1,4-dihydroxy-2-naphthoate octaprenyltransferase | 1,4-Dihydroxy-2-naphthoate + H+ + All-trans-Octaprenyl diphosphate -> 2-Demethylmenaquinol 8 + CO2 + Diphosphate | cytosol | 2.5.1.74 | mqnP and WP_089226356.1 | -
S-adenosylmethione:2-demthylmenaquinole methyltransferase (menaquinone 8) | 2-Demethylmenaquinol 8 + S-Adenosyl-L-methionine -> S-Adenosyl-L-homocysteine + H+ + Menaquinol 8 | cytosol | 2.1.1.163 | WP_089223211.1 or WP_089224658.1 or WP_089227356.1 | -
Isopentenyl-diphosphate D-isomerase | Isopentenyl diphosphate <-> Dimethylallyl diphosphate | cytosol | 5.3.3.2 | WP_089226179.1 or WP_089227139.1 | -
Erythrose 4-phosphate dehydrogenase | D-Erythrose 4-phosphate + H2O + Nicotinamide adenine dinucleotide <-> 4-Phospho-D-erythronate + 2 H+ + Nicotinamide adenine dinucleotide - reduced | cytosol | 1.2.1.72 | WP_089223644.1 | -
Erythronate 4-phosphate (4per) dehydrogenase | 4-Phospho-D-erythronate + Nicotinamide adenine dinucleotide <-> H+ + Nicotinamide adenine dinucleotide - reduced + 2-Oxo-3-hydroxy-4-phosphobutanoate | cytosol | 1.1.1.290 | - | -
FAD reductase | Flavin adenine dinucleotide oxidized + H+ + Nicotinamide adenine dinucleotide - reduced -> Flavin adenine dinucleotide reduced + Nicotinamide adenine dinucleotide | cytosol | 1.5.1.45 | WP_089225688.1 | -
GDP diphosphokinase | ATP + GDP -> AMP + H+ + Guanosine 3',5'-bis(diphosphate) | cytosol | 2.7.6.5 | WP_089227429.1 | -
Guanosine-3',5'-bis(diphosphate) 3'-diphosphatase | H2O + Guanosine 3',5'-bis(diphosphate) -> GDP + Diphosphate | cytosol | 3.1.7.2 | WP_089222280.1 or WP_089227429.1 | -
Glutathione hydralase (periplasmic) | Reduced glutathione + H2O -> Cys-Gly + L-Glutamate | periplasm | 3.4.19, 3.4.19.13 | WP_089222805.1 | -
GTP cyclohydrolase I | GTP + H2O -> 2-Amino-4-hydroxy-6-(erythro-1,2,3-trihydroxypropyl)dihydropteridine triphosphate + Formate + H+ | cytosol | 3.5.4.16 | WP_089222540.1 | -
Dihydroneopterin triphosphate pyrophosphatase | 2-Amino-4-hydroxy-6-(erythro-1,2,3-trihydroxypropyl)dihydropteridine triphosphate + H2O -> Dihydroneopterin monophosphate + H+ + Diphosphate | cytosol | 3.6.1.67 | WP_089222155.1 or WP_089222790.1 or WP_089223093.1 | -
Dihydroneopterin monophosphate dephosphorylase | Dihydroneopterin monophosphate + H2O -> Dihydroneopterin + Phosphate | cytosol | 3.6.1.- | WP_089223093.1 or WP_089225285.1 | -
Dihydroneopterin aldolase reversible | Dihydroneopterin <-> 6-hydroxymethyl dihydropterin + Glycolaldehyde | cytosol | 4.1.2.25 | folB | -
6-hydroxymethyl-dihydropterin pyrophosphokinase | 6-hydroxymethyl dihydropterin + ATP -> 6-hydroxymethyl-dihydropterin pyrophosphate + AMP + H+ | cytosol | 2.7.6.3 | WP_089222537.1 | -
GTP cyclohydrolase II (25drapp) | GTP + 3 H2O -> 2,5-Diamino-6-(ribosylamino)-4-(3H)-pyrimidinone 5'-phosphate + Formate + 2 H+ + Diphosphate | cytosol | 3.5.4.25 | WP_089222380.1 or WP_089224643.1 | -
Diaminohydroxyphosphoribosylaminopryrimidine deaminase (25drapp) | 2,5-Diamino-6-(ribosylamino)-4-(3H)-pyrimidinone 5'-phosphate + H+ + H2O -> 5-Amino-6-(5'-phosphoribosylamino)uracil + Ammonium | cytosol | 3.5.4.26 | WP_089227839.1 | -
5-amino-6-(5-phosphoribosylamino)uracil reductase | 5-Amino-6-(5'-phosphoribosylamino)uracil + H+ + Nicotinamide adenine dinucleotide phosphate - reduced -> 5-Amino-6-(5'-phosphoribitylamino)uracil + Nicotinamide adenine dinucleotide phosphate | cytosol | 1.1.1.193 | WP_089222967.1 or WP_089227839.1 | -
Pyrimidine phosphatase | 5-Amino-6-(5'-phosphoribitylamino)uracil + H2O -> 4-(1-D-Ribitylamino)-5-aminouracil + Phosphate | cytosol | 3.1.3.- | - | -
GTP diphosphokinase | ATP + GTP -> AMP + Guanosine 3'-diphosphate 5'-triphosphate + H+ | cytosol | 2.7.6.5 | WP_089227429.1 or WP_089227760.1 | -
Guanosine 3'-diphosphate 5'-triphosphate 3'-diphosphatase | Guanosine 3'-diphosphate 5'-triphosphate + H2O -> GTP + Diphosphate | cytosol | 3.1.7.2 | WP_089222280.1 or WP_089227429.1 | -
Hydroxyethylthiazole kinase | 4-Methyl-5-(2-hydroxyethyl)-thiazole + ATP -> 4-Methyl-5-(2-phosphoethyl)-thiazole + ADP + H+ | cytosol | 2.7.1.50 | WP_089225688.1 | -
Hydroxymethylpyrimidine kinase (ATP) | 4-Amino-5-hydroxymethyl-2-methylpyrimidine + ATP -> 4-Amino-2-methyl-5-phosphomethylpyrimidine + ADP + H+ | cytosol | 2.7.1.49 | WP_089224971.1 | -
1-hydroxy-2-methyl-2-(E)-butenyl 4-diphosphate reductase (ipdp) | H+ + 1-hydroxy-2-methyl-2-(E)-butenyl 4-diphosphate + Nicotinamide adenine dinucleotide - reduced -> H2O + Isopentenyl diphosphate + Nicotinamide adenine dinucleotide | cytosol | 1.17.1.2 | WP_089221990.1 or WP_089224177.1 | -
3-methyl-2-oxobutanoate hydroxymethyltransferase | 3-Methyl-2-oxobutanoate + H2O + 5,10-Methylenetetrahydrofolate -> 2-Dehydropantoate + 5,6,7,8-Tetrahydrofolate | cytosol | 2.1.2.11 | panB | -
2-dehydropantoate 2-reductase | 2-Dehydropantoate + H+ + Nicotinamide adenine dinucleotide phosphate - reduced -> Nicotinamide adenine dinucleotide phosphate + (R)-Pantoate | cytosol | 1.1.1.169 | WP_089222789.1 or WP_089225015.1 or WP_089227369.1 | -
NAD diphosphatase | H2O + Nicotinamide adenine dinucleotide -> AMP + 2 H+ + NMN | cytosol | 3.6.1.9 | WP_089224075.1 or WP_089225027.1 | -
Nicotinamide-nucleotide adenylyltransferase | ATP + H+ + NMN -> Nicotinamide adenine dinucleotide + Diphosphate | cytosol | 2.7.7.18 | WP_089226494.1 | -
NAD kinase | ATP + Nicotinamide adenine dinucleotide -> ADP + H+ + Nicotinamide adenine dinucleotide phosphate | cytosol | 2.7.1.23 | WP_089226302.1 | -
NAD nucleosidase | H2O + Nicotinamide adenine dinucleotide -> ADPribose + H+ + Nicotinamide | cytosol | 3.5.1.- | - | -
Nicotinamidase | H2O + Nicotinamide -> Nicotinate + Ammonium | cytosol | 3.5.1.19 | WP_089223148.1 or WP_089225819.1 or WP_089228950.1 | -
NAD synthase (nh3) | ATP + Deamino-NAD+ + Ammonium -> AMP + H+ + Nicotinamide adenine dinucleotide + Diphosphate | cytosol | 6.3.1.5 | WP_089221768.1 | -
Octanoate non-lipoylated apo domain ligase | ATP + H+ + Octanoate (n-C8:0) -> AMP + Octanoate (protein bound) + Diphosphate | cytosol | - | WP_089223760.1 | -
Lipoate synthase | [4Fe-4S] iron-sulfur cluster + 2 S-Adenosyl-L-methionine + H+ + Nicotinamide adenine dinucleotide + Octanoate (protein bound) -> [2Fe-2S] iron-sulfur cluster + 2 5'-Deoxyadenosine + 2 Fe2+ + Lipoate (protein bound) + 2 L-Methionine + Nicotinamide adenine dinucleotide - reduced | cytosol | - | lipA | -
Biotin synthase | [2Fe-2S] iron-sulfur cluster + S-Adenosyl-L-methionine + Dethiobiotin -> [2Fe-1S] desulfurated iron-sulfur cluster + Biotin + 5'-Deoxyadenosine + H+ + L-Methionine | cytosol | - | - | -
ISC [2Fe-2S] regeneration | [2Fe-1S] desulfurated iron-sulfur cluster + IscS with bound sulfur + IscU scaffold protein -> 4 H+ + IscS sulfur acceptor protein + IscU with bound [2Fe-2S] cluster | cytosol | - | WP_018560668.1 and WP_089228082.1 | -
ISC Cysteine desulfuration | L-Cysteine + IscS sulfur acceptor protein -> L-Alanine + IscS with bound sulfur | cytosol | - | WP_089228082.1 | -
ISC [2Fe-2S] Synthesis II | Flavin adenine dinucleotide reduced + 2 Fe2+ + 2 IscS with bound sulfur + IscU with bound [2Fe-2S] cluster -> Flavin adenine dinucleotide oxidized + 6 H+ + 2 IscS sulfur acceptor protein + IscU with two bound [2Fe-2S] clusters | cytosol | - | - | -
ISC [4Fe-4S] Reduction | Flavin adenine dinucleotide reduced + 2 H+ + IscU with two bound [2Fe-2S] clusters -> Flavin adenine dinucleotide oxidized + IscU with bound [4Fe-4S] cluster | cytosol | - | WP_018560668.1 | -
ISC [4Fe-4S] Transfer | 4 H+ + IscU with bound [4Fe-4S] cluster -> [4Fe-4S] iron-sulfur cluster + IscU scaffold protein | cytosol | - | WP_018557026.1 and WP_018560668.1 | -
ISC [2Fe-2S] Transfer | 4 H+ + IscU with bound [2Fe-2S] cluster -> [2Fe-2S] iron-sulfur cluster + IscU scaffold protein | cytosol | - | WP_018557026.1 and WP_018560668.1 | -
Ribosylnicotinamide kinase | ATP + N Ribosylnicotinamide C11H15N2O5 -> ADP + H+ + NMN | cytosol | 2.7.1.22 | WP_089226494.1 or WP_089228454.1 | -